S-adenosylmethioninamine biosynthesis in Caldithrix abyssi DSM 13497

Class: Amine and polyamine biosynthesis. Proteins placed by automatic annotation (unreviewed entries).

Sub-pathway: S-adenosylmethioninamine from S-adenosyl-L-methionine
Step 1 of 1: adenosylmethionine decarboxylase (EC 4.1.1.50). Genes: speH (Calab_0432, H1XQY3)
  S-adenosyl-L-methionine + H(+) = S-adenosyl 3-(methylsulfanyl)propylamine + CO2 [RHEA:15981]
